A KEGG organism pathway
Organism: Paraclostridium bifermentans (Prokaryotes > Bacteria > Clostridia > Paraclostridium)
Projected from a reference pathway through KEGG orthologs, so not all of it need apply to this organism.
Only part of this genome's gene assignments is listed here.

Reactions:
- Enzyme N6-(dihydrolipoyl)lysine => Enzyme N6-(lipoyl)lysine. Enzyme N6-(dihydrolipoyl)lysine + NAD+ <=> Enzyme N6-(lipoyl)lysine + NADH + H+ (R07618, EC 1.8.1.4). Catalysed by dihydrolipoyl dehydrogenase: lpdA (KXZ80_13925).
- 4-Trimethylammoniobutanal => 4-Trimethylammoniobutanoate. 4-Trimethylammoniobutanal + NAD+ + H2O <=> 4-Trimethylammoniobutanoate + NADH + H+ (R03283, EC 1.2.1.3). Catalysed by aldehyde dehydrogenase (NAD+): KXZ80_04545.

The pathway described above: Lysine degradation - Paraclostridium bifermentans
KEGG pathway pbif00310
Class: Metabolism > Amino acid metabolism
